Organism: Streptomyces liangshanensis. Proteins placed by automatic annotation (unreviewed entries).

Member: glucosamine-1-phosphate N-acetyltransferase (EC 2.3.1.157); UDP-N-acetylglucosamine diphosphorylase (EC 2.7.7.23). Genes: glmU (HA039_20960, A0A6G9H1N6)
  alpha-D-glucosamine 1-phosphate + acetyl-CoA = N-acetyl-alpha-D-glucosamine 1-phosphate + CoA + H(+) [RHEA:13725]
  N-acetyl-alpha-D-glucosamine 1-phosphate + UTP + H(+) = UDP-N-acetyl-alpha-D-glucosamine + diphosphate [RHEA:13509]

Pathway: LPS lipid A biosynthesis (bacterial outer membrane biogenesis) in Streptomyces liangshanensis.
